Pathway: Propanoate metabolism - Candidatus Palibaumannia cicadellinicola B-GSS
KEGG pathway bcig00640
Organism: Candidatus Palibaumannia cicadellinicola B-GSS (Prokaryotes > Bacteria > other Gammaproteobacteria > Palibaumannia)
Derived from the reference map by orthology, which does not show that the pathway is active here.
Class: Metabolism > Carbohydrate metabolism

Reactions:
* Propanoyl phosphate <=> Propanoyl-CoA. Propanoyl-CoA + Orthophosphate <=> Propanoyl phosphate + CoA (R00921, EC 2.3.1.8). Catalysed by phosphate acetyltransferase: pta (AB162_331).
* Enzyme N6-(dihydrolipoyl)lysine => Enzyme N6-(lipoyl)lysine. Enzyme N6-(dihydrolipoyl)lysine + NAD+ <=> Enzyme N6-(lipoyl)lysine + NADH + H+ (R07618, EC 1.8.1.4). Catalysed by dihydrolipoyl dehydrogenase: lpd (AB162_455).
* Propanoate <=> Propanoyl phosphate. ATP + Propanoate <=> ADP + Propanoyl phosphate (R01353, EC 2.7.2.1). Catalysed by acetate kinase: ackA (AB162_330).
* Acetyl-CoA => Malonyl-CoA. ATP + Acetyl-CoA + HCO3- <=> ADP + Orthophosphate + Malonyl-CoA (R00742, EC 6.4.1.2). Catalysed by acetyl-CoA carboxylase, biotin carboxylase subunit: accC (AB162_036); acetyl-CoA carboxylase carboxyl transferase subunit alpha: accA (AB162_488); acetyl-CoA carboxylase carboxyl transferase subunit beta: accD (AB162_311); acetyl-CoA carboxylase biotin carboxyl carrier protein: accB (AB162_035).
